Fatty acid beta-oxidation in Pseudoalteromonas peptidolytica F12-50-A1

Class: Lipid metabolism. Proteins placed by automatic annotation (unreviewed entries).

Member: long-chain-acyl-CoA dehydrogenase (EC 1.3.8.8); medium-chain acyl-CoA dehydrogenase (EC 1.3.8.7). Genes: PPEP_a2809 (A0A8I0MWP1), acd (PPEP_b0453, A0A8I0N038), fadE (PPEP_a3924, A0A8I0T581)
  a long-chain 2,3-saturated fatty acyl-CoA + oxidized [electron-transfer flavoprotein] + H(+) = a long-chain (2E)-enoyl-CoA + reduced [electron-transfer flavoprotein] [RHEA:17721]
  a medium-chain 2,3-saturated fatty acyl-CoA + oxidized [electron-transfer flavoprotein] + H(+) = a medium-chain (2E)-enoyl-CoA + reduced [electron-transfer flavoprotein] [RHEA:14477]
Member: acetyl-CoA C-acyltransferase (EC 2.3.1.16). Genes: fadA (PPEP_a4096, A0A8I0T204), fadA (PPEP_b0254, A0A8I0T6J6)
  an acyl-CoA + acetyl-CoA = a 3-oxoacyl-CoA + CoA [RHEA:21564]
Member: 3-hydroxyacyl-CoA dehydrogenase (EC 1.1.1.35). Genes: fadB (PPEP_a4095, A0A8I0MSR0), fadJ (PPEP_b0255, A0A8I0T6N8)
  a (3S)-3-hydroxyacyl-CoA + NAD(+) = a 3-oxoacyl-CoA + NADH + H(+) [RHEA:22432]
